Organism: Wolbachia pipientis. Proteins placed by automatic annotation (unreviewed entries).

Member: enoyl-[acyl-carrier-protein] reductase (NADH) (EC 1.3.1.9). Genes: BIY23_03705 (A0A1E7QJ59)
  a 2,3-saturated acyl-[ACP] + NAD(+) = a (2E)-enoyl-[ACP] + NADH + H(+) [RHEA:10240]
Member: beta-ketoacyl-[acyl-carrier-protein] synthase III (EC 2.3.1.180). Genes: fabH (BIY23_03310, A0A1E7QK17)
  malonyl-[ACP] + acetyl-CoA + H(+) = 3-oxobutanoyl-[ACP] + CO2 + CoA [RHEA:12080]
Member: 3-oxoacyl-[acyl-carrier-protein] reductase (EC 1.1.1.100). Genes: BIY23_00520 (A0A1E7QKJ8)
  a (3R)-hydroxyacyl-[ACP] + NADP(+) = a 3-oxoacyl-[ACP] + NADPH + H(+) [RHEA:17397]
Other members. Genes: acpP (BIY23_03485, A0A1E7QJD1)

Pathway: fatty acid biosynthesis (lipid metabolism) in Wolbachia pipientis.
